L-leucine degradation in Gossypium klotzschianum

Class: Amino-acid degradation. Proteins placed by automatic annotation (unreviewed entries).

Sub-pathway: (S)-3-hydroxy-3-methylglutaryl-CoA from 3-isovaleryl-CoA
Step 2 of 3: methylcrotonoyl-CoA carboxylase (EC 6.4.1.4). Genes: Goklo_007698 (A0A7J8UXP4)
  3-methylbut-2-enoyl-CoA + hydrogencarbonate + ATP = 3-methyl-(2E)-glutaconyl-CoA + ADP + phosphate + H(+) [RHEA:13589]
